# Selenocompound metabolism - Leptothrix cholodnii
KEGG pathway lch00450
Organism: Leptothrix cholodnii (Prokaryotes > Bacteria > Betaproteobacteria > Leptothrix)
Projected from a reference pathway through KEGG orthologs, so not all of it need apply to this organism.
Class: Metabolism > Metabolism of other amino acids

Reactions:
- Hydrogen selenide => Selenophosphoric acid. ATP + Hydrogen selenide + H2O <=> AMP + Selenophosphoric acid + Orthophosphate (R03595, EC 2.7.9.3). Catalysed by selenide, water dikinase: Lcho_1727.
- Selenate => Adenylyl selenate. ATP + Selenate <=> Diphosphate + Adenylyl selenate (R04929, EC 2.7.7.4). Catalysed by sulfate adenylyltransferase subunit 1: Lcho_2788; sulfate adenylyltransferase subunit 2: Lcho_2787.
- L-Selenocystathionine => Selenohomocysteine. L-Selenocystathionine + H2O <=> Selenohomocysteine + Ammonia + Pyruvate (R04941, EC 4.4.1.13). Catalysed by cysteine-S-conjugate beta-lyase: Lcho_2056.
- Selenohomocysteine => L-Selenomethionine. Selenohomocysteine + 5-Methyltetrahydropteroyltri-L-glutamate <=> L-Selenomethionine + Tetrahydropteroyltri-L-glutamate (R09365, EC 2.1.1.13). Catalysed by 5-methyltetrahydrofolate--homocysteine methyltransferase: Lcho_3268, Lcho_3270.
- L-Selenomethionine => Selenomethionyl-tRNA(Met). ATP + L-Selenomethionine + tRNA(Met) <=> AMP + Diphosphate + Selenomethionyl-tRNA(Met) (R04773, EC 6.1.1.10). Catalysed by methionyl-tRNA synthetase: Lcho_2758.
- Selenite => Hydrogen selenide. Hydrogen selenide + 3 NADP+ + 3 H2O <=> Selenite + 3 NADPH + 5 H+ (R03596, EC 1.8.1.9). Catalysed by thioredoxin reductase (NADPH): Lcho_0754, Lcho_2791.
- Methylselenic acid => Methaneselenol. 2 NADPH + 2 H+ + Methylselenic acid <=> 2 NADP+ + 2 H2O + Methaneselenol (R09372, EC 1.8.1.9). Catalysed by thioredoxin reductase (NADPH): Lcho_0754, Lcho_2791.
